Organism: Aquilegia oxysepala
Source: MapMan bin assignment (PLAZA 5.0)

Genes assigned to this bin (18):
Aqoxy1G00105, Aqoxy1G02022, Aqoxy1G02024, Aqoxy2G00725, Aqoxy2G02911, Aqoxy2G03502, Aqoxy4G00082, Aqoxy4G00297, Aqoxy4G00299, Aqoxy4G00568, Aqoxy4G02354, Aqoxy5G02807, Aqoxy6G00636, Aqoxy7G00011, Aqoxy7G02569, Aqoxy7G03141, Aqoxy7G03439, Aqoxy7G03686

MapMan bin: Protein modification > phosphorylation > CAMK protein kinase superfamily > SNF1-related protein kinase (SnRK3)
Identifier: 18.4.5.3
Parent bin: Protein modification > phosphorylation > CAMK protein kinase superfamily
